# Ribosome - Rubrobacter tropicus
KEGG pathway rub03010
Organism: Rubrobacter tropicus (Prokaryotes > Bacteria > Actinomycetota > Rubrobacter)
Genes are placed on KEGG's reference pathway by orthology. The organism may not use every step.
Class: Genetic Information Processing > Translation

## Genes
* rrf (GBA63_09635): 5S ribosomal RNA [K01985]
* rpsA (GBA63_12945): 30S ribosomal protein S1 [K02945]
* rpsB (GBA63_10190): 30S ribosomal protein S2 [K02967]
* rpsC (GBA63_14160): 30S ribosomal protein S3 [K02982]
* rpsD (GBA63_14055): 30S ribosomal protein S4 [K02986]
* GBA63_14105: 30S ribosomal protein S5 [K02988]
* rpsF (GBA63_06580): 30S ribosomal protein S6 [K02990]
* rpsG (GBA63_14210): 30S ribosomal protein S7 [K02992]
* rpsH (GBA63_14120): 30S ribosomal protein S8 [K02994]
* rpsI (GBA63_13980): 30S ribosomal protein S9 [K02996]
* rpsJ (GBA63_14195): 30S ribosomal protein S10 [K02946]
* rpsK (GBA63_14060): 30S ribosomal protein S11 [K02948]
* GBA63_14215: 30S ribosomal protein S12 [K02950]
* rpsM (GBA63_14065): 30S ribosomal protein S13 [K02952]
* GBA63_14125: type Z 30S ribosomal protein S14 [K02954]
* rpsO (GBA63_10280): 30S ribosomal protein S15 [K02956]
* rpsP (GBA63_10035): 30S ribosomal protein S16 [K02959]
* rpsQ (GBA63_14145): 30S ribosomal protein S17 [K02961]
* rpsR (GBA63_06585): 30S ribosomal protein S18 [K02963]
* rpsS (GBA63_14170): 30S ribosomal protein S19 [K02965]
* rpsT (GBA63_10925): 30S ribosomal protein S20 [K02968]
* GBA63_14240: 50S ribosomal protein L1 [K02863]
* rplB (GBA63_14175): 50S ribosomal protein L2 [K02886]
* GBA63_14190: 50S ribosomal protein L3 [K02906]
* rplD (GBA63_14185): 50S ribosomal protein L4 [K02926]
* rplE (GBA63_14130): 50S ribosomal protein L5 [K02931]
* GBA63_14115: 50S ribosomal protein L6 [K02933]
* GBA63_06590: 50S ribosomal protein L9 [K02939]
* rplJ (GBA63_14235): 50S ribosomal protein L10 [K02864]
* rplK (GBA63_00440): 50S ribosomal protein L11 [K02867]
* rplK (GBA63_14245): 50S ribosomal protein L11 [K02867]
* GBA63_14230: 50S ribosomal protein L7/L12 [K02935]
* rplM (GBA63_13985): 50S ribosomal protein L13 [K02871]
* rplN (GBA63_14140): 50S ribosomal protein L14 [K02874]
* GBA63_14095: 50S ribosomal protein L15 [K02876]
* rplP (GBA63_14155): 50S ribosomal protein L16 [K02878]
* GBA63_14045: 50S ribosomal protein L17 [K02879]
* GBA63_14110: 50S ribosomal protein L18 [K02881]
* GBA63_10055: 50S ribosomal protein L19 [K02884]
* rplT (GBA63_09585): 50S ribosomal protein L20 [K02887]
* rplU (GBA63_10985): 50S ribosomal protein L21 [K02888]
* GBA63_14165: 50S ribosomal protein L22 [K02890]
* GBA63_14180: 50S ribosomal protein L23 [K02892]
* GBA63_14135: 50S ribosomal protein L24 [K02895]
* GBA63_06790: 50S ribosomal protein L25 [K02897]
* GBA63_10980: 50S ribosomal protein L27 [K02899]
* GBA63_09930: 50S ribosomal protein L28 [K02902]
* GBA63_14150: 50S ribosomal protein L29 [K02904]
* rpmD (GBA63_14100): 50S ribosomal protein L30 [K02907]
* GBA63_11660: type
* GBA63_09965: 50S ribosomal protein L32 [K02911]
* rpmG (GBA63_14265): 50S ribosomal protein L33 [K02913]
* GBA63_21650: 50S ribosomal protein L34 [K02914]
* rpmI (GBA63_09580): 50S ribosomal protein L35 [K02916]
* rpmJ (GBA63_14070): 50S ribosomal protein L36 [K02919]
